AGORA2 Neisseria macacae ATCC 33926: Transport, periplasmatic (part 2 of 2)
Organism: Neisseria macacae ATCC 33926
256 reactions.
Reactions are grouped by the subsystem they have in other AGORA2 strains.

- Guanine [extracellular] <=> Guanine [periplasm]. Guanine diffusion extracellular to periplasm, no gene assigned.
- Guanine [periplasm] + H+ [periplasm] => Guanine [cytoplasm] + H+ [cytoplasm]. guanine transport in via proton symport, periplasmatic, no gene assigned.
- H2O [extracellular] <=> H2O [periplasm]. Water diffusion extracellular to periplasm, no gene assigned.
- H2O [periplasm] <=> H2O [cytoplasm]. H2O Transport via Diffusion, periplasmatic, no gene assigned.
- Hexadecanoate (n-C16:0) [extracellular] <=> Hexadecanoate (n-C16:0) [periplasm]. Hexadecanoate (n-C16:0) diffusion extracellular to periplasm, no gene assigned.
- H+ [periplasm] + Hexadecanoate (n-C16:0) [periplasm] => H+ [cytoplasm] + Hexadecanoate (n-C16:0) [cytoplasm]. Hexadecanoate transport via proton symport, periplasmatic, no gene assigned.
- Hypoxanthine [extracellular] <=> Hypoxanthine [periplasm]. Hypoxanthine diffusion extracellular to periplasm, no gene assigned.
- Hypoxanthine [periplasm] => Hypoxanthine [cytoplasm]. Hypoxanthine transport irreversible, periplasmatic, no gene assigned.
- H+ [extracellular] <=> H+ [periplasm]. proton diffusion extracellular to periplasm, no gene assigned.
- L-isoleucine [extracellular] <=> L-isoleucine [periplasm]. L-isoleucine diffusion extracellular to periplasm, no gene assigned.
- H+ [periplasm] + L-isoleucine [periplasm] <=> H+ [cytoplasm] + L-isoleucine [cytoplasm]. L-isoleucine reversible transport via proton symport, periplasmatic, no gene assigned.
- L-isoleucine [periplasm] + Sodium [periplasm] => L-isoleucine [cytoplasm] + Sodium [cytoplasm]. Transport of L-Isoleucine  via Sodium Symport, periplasmatic, no gene assigned.
- D-lactate [extracellular] <=> D-lactate [periplasm]. D-lactate diffusion extracellular to periplasm, no gene assigned.
- H+ [periplasm] + D-lactate [periplasm] <=> H+ [cytoplasm] + D-lactate [cytoplasm]. D-Lactate Transport via Proton Symport, periplasmatic, no gene assigned.
- L-lactate [extracellular] <=> L-lactate [periplasm]. L-lactate diffusion extracellular to periplasm, no gene assigned.
- H+ [periplasm] + L-lactate [periplasm] <=> H+ [cytoplasm] + L-lactate [cytoplasm]. L-Lactate Reversible Transport via Proton Symport, periplasmatic, no gene assigned.
- L-leucine [extracellular] <=> L-leucine [periplasm]. L-leucine diffusion extracellular to periplasm, no gene assigned.
- H+ [periplasm] + L-leucine [periplasm] <=> H+ [cytoplasm] + L-leucine [cytoplasm]. L-leucine reversible transport via proton symport, periplasmatic, no gene assigned.
- L-leucine [periplasm] + Sodium [periplasm] => L-leucine [cytoplasm] + Sodium [cytoplasm]. Transport of L-Leucine via Sodium Symport, periplasmatic, no gene assigned.
- Maltose [extracellular] <=> Maltose [periplasm]. Maltose diffusion extracellular to periplasm, no gene assigned.
- ATP [cytoplasm] + H2O [cytoplasm] + Maltose [periplasm] => ADP [cytoplasm] + H+ [cytoplasm] + Maltose [cytoplasm] + phosphate [cytoplasm]. maltose transport via ABC system, periplasmatic (EC 3.6.3.19), no gene assigned.
- Maltose [periplasm] + Phosphoenolpyruvate [cytoplasm] => Maltose 6-phosphate [cytoplasm] + Pyruvate [cytoplasm]. maltose transport via PEP:Pyr PTS, periplasmatic, no gene assigned.
- L-malate [extracellular] <=> L-malate [periplasm]. (S)-malate(2-) diffusion extracellular to periplasm, no gene assigned.
- L-malate [periplasm] + Sodium [periplasm] <=> L-malate [cytoplasm] + Sodium [cytoplasm]. na1[c]/malate symporter, periplasmatic, no gene assigned.
- H+ [periplasm] + L-malate [periplasm] => H+ [cytoplasm] + L-malate [cytoplasm]. L malate transport in via proton symport, periplasmatic, no gene assigned.
- D-Mannose [extracellular] <=> D-Mannose [periplasm]. D-Mannose diffusion extracellular to periplasm, no gene assigned.
- D-Mannose [periplasm] + Phosphoenolpyruvate [cytoplasm] => D-Mannose 6-phosphate [cytoplasm] + Pyruvate [cytoplasm]. D-mannose transport via PEP:Pyr PTS, periplasmatic, no gene assigned.
- methanol [extracellular] <=> methanol [periplasm]. methanol diffusion extracellular to periplasm, no gene assigned.
- methanol [periplasm] <=> methanol [cytoplasm]. Methanol Diffusion, periplasmatic, no gene assigned.
- L-methionyl-L-alanine [extracellular] <=> L-methionyl-L-alanine [periplasm]. L-methionyl-L-alanine diffusion extracellular to periplasm, no gene assigned.
- ATP [cytoplasm] + H2O [cytoplasm] + L-methionyl-L-alanine [periplasm] => ADP [cytoplasm] + H+ [cytoplasm] + L-methionyl-L-alanine [cytoplasm] + phosphate [cytoplasm]. L-methionyl-L-alanine transport via ABC system, periplasmatic, no gene assigned.
- L-methionine-R-sulfoxide [extracellular] <=> L-methionine-R-sulfoxide [periplasm]. L-methionine-R-sulfoxide diffusion extracellular to periplasm, no gene assigned.
- ATP [cytoplasm] + H2O [cytoplasm] + L-methionine-R-sulfoxide [periplasm] => ADP [cytoplasm] + H+ [cytoplasm] + L-methionine-R-sulfoxide [cytoplasm] + phosphate [cytoplasm]. L-methionine R-oxide transport via ABC system, periplasmatic, no gene assigned.
- L-Methionine Sulfoxide [extracellular] <=> L-Methionine Sulfoxide [periplasm]. L-Methionine Sulfoxide diffusion extracellular to periplasm, no gene assigned.
- ATP [cytoplasm] + H2O [cytoplasm] + L-Methionine Sulfoxide [periplasm] => ADP [cytoplasm] + H+ [cytoplasm] + L-Methionine Sulfoxide [cytoplasm] + phosphate [cytoplasm]. L-methionine S-oxide transport via ABC system, periplasmatic, no gene assigned.
- D-Methionine [extracellular] <=> D-Methionine [periplasm]. D-Methionine diffusion extracellular to periplasm, no gene assigned.
- ATP [cytoplasm] + H2O [cytoplasm] + D-Methionine [periplasm] => ADP [cytoplasm] + H+ [cytoplasm] + D-Methionine [cytoplasm] + phosphate [cytoplasm]. D-methionine transport via ABC system, periplasmatic, no gene assigned.
- L-methionine [extracellular] <=> L-methionine [periplasm]. L-methionine diffusion extracellular to periplasm, no gene assigned.
- ATP [cytoplasm] + H2O [cytoplasm] + L-methionine [periplasm] => ADP [cytoplasm] + H+ [cytoplasm] + L-methionine [cytoplasm] + phosphate [cytoplasm]. L-methionine transport via ABC system, periplasmatic, no gene assigned.
- magnesium [extracellular] <=> magnesium [periplasm]. magnesium diffusion extracellular to periplasm, no gene assigned.
- ATP [cytoplasm] + H2O [cytoplasm] + magnesium [periplasm] => ADP [cytoplasm] + H+ [cytoplasm] + magnesium [cytoplasm] + phosphate [cytoplasm]. magnesium transport via ABC system, periplasmatic, no gene assigned.
- magnesium [cytoplasm] <=> magnesium [periplasm]. magnesium transport in/out via permease (no H+), periplasmatic, no gene assigned.
- Menaquinone 8 [cytoplasm] <=> Menaquinone 8 [periplasm]. Menaquinone Secretion/ Uptake (Menaquinone 8), periplasmatic, no gene assigned.
- Menaquinone 8 [extracellular] <=> Menaquinone 8 [periplasm]. Menaquinone 8 diffusion extracellular to periplasm, no gene assigned.
- Mn2+ [extracellular] <=> Mn2+ [periplasm]. Mn2+ diffusion extracellular to periplasm, no gene assigned.
- H+ [periplasm] + Mn2+ [periplasm] => H+ [cytoplasm] + Mn2+ [cytoplasm]. manganese transport in via proton symport, periplasmatic, no gene assigned.
- D-Mannitol [extracellular] <=> D-Mannitol [periplasm]. D-Mannitol diffusion extracellular to periplasm, no gene assigned.
- D-Mannitol [periplasm] + Phosphoenolpyruvate [cytoplasm] => D-Mannitol 1-phosphate [cytoplasm] + Pyruvate [cytoplasm]. mannitol transport via PEP:Pyr PTS, periplasmatic, no gene assigned.
- Nitrous oxide [extracellular] <=> Nitrous oxide [periplasm]. Nitrous oxide diffusion extracellular to periplasm, no gene assigned.
- Nitrogen [extracellular] <=> Nitrogen [periplasm]. Nitrogen diffusion extracellular to periplasm, no gene assigned.
- Sodium [extracellular] <=> Sodium [periplasm]. Sodium diffusion extracellular to periplasm, no gene assigned.
- H+ [cytoplasm] + Nicotinate [cytoplasm] <=> H+ [periplasm] + Nicotinate [periplasm]. Nicotinic acid transport by proton symport reversible, periplasmatic, no gene assigned.
- Nicotinate [extracellular] <=> Nicotinate [periplasm]. Nicotinate diffusion extracellular to periplasm, no gene assigned.
- H+ [periplasm] + Sodium [cytoplasm] => H+ [cytoplasm] + Sodium [periplasm]. sodium transport out via proton antiport, periplasmatic, no gene assigned.
- Nitrosochloramphenicol [extracellular] <=> Nitrosochloramphenicol [periplasm]. Nitrosochloramphenicol diffusion extracellular to periplasm, no gene assigned.
- Nitrosochloramphenicol [periplasm] <=> Nitrosochloramphenicol [cytoplasm]. Nitrosochloramphenicol transport, reversible, hypothetical reaction, periplasmatic, no gene assigned.
- Ammonium [periplasm] <=> Ammonium [cytoplasm]. Transport of Ammonium ion, periplasmatic, no gene assigned.
- Ammonium [extracellular] <=> Ammonium [periplasm]. Ammonium diffusion extracellular to periplasm, no gene assigned.
- Nitrate [extracellular] <=> Nitrate [periplasm]. Nitrate diffusion extracellular to periplasm, no gene assigned.
- Nitric oxide [extracellular] <=> Nitric oxide [periplasm]. Nitric oxide diffusion extracellular to periplasm, no gene assigned.
- Nitrazepam, Benzalin, Neozepam [extracellular] <=> Nitrazepam, Benzalin, Neozepam [periplasm]. Nitrazepam, Benzalin, Neozepam diffusion extracellular to periplasm, no gene assigned.
- Nitrazepam, Benzalin, Neozepam [periplasm] <=> Nitrazepam, Benzalin, Neozepam [cytoplasm]. Nitrazepam transport, reversible, hypothetical reaction, periplasmatic, no gene assigned.
- O2 [extracellular] <=> O2 [periplasm]. O2 diffusion extracellular to periplasm, no gene assigned.
- O2 [periplasm] <=> O2 [cytoplasm]. O2 Transport (Diffusion), periplasmatic, no gene assigned.
- octadecanoate (n-C18:0) [extracellular] <=> octadecanoate (n-C18:0) [periplasm]. octadecanoate (n-C18:0) diffusion extracellular to periplasm, no gene assigned.
- H+ [periplasm] + octadecanoate (n-C18:0) [periplasm] => H+ [cytoplasm] + octadecanoate (n-C18:0) [cytoplasm]. Octadecanoate transport via proton symport, periplasmatic, no gene assigned.
- oxalate(2-) [cytoplasm] => oxalate(2-) [periplasm]. Oxalate secretion by diffusion, periplasmatic, no gene assigned.
- oxalate(2-) [extracellular] <=> oxalate(2-) [periplasm]. oxalate(2-) diffusion extracellular to periplasm, no gene assigned.
- Protoheme [extracellular] <=> Protoheme [periplasm]. Protoheme diffusion extracellular to periplasm, no gene assigned.
- ATP [cytoplasm] + H2O [cytoplasm] + Protoheme [periplasm] => ADP [cytoplasm] + H+ [cytoplasm] + Protoheme [cytoplasm] + phosphate [cytoplasm]. Heme transport via ABC system, periplasmatic, no gene assigned.
- L-phenylalanine [extracellular] <=> L-phenylalanine [periplasm]. L-phenylalanine diffusion extracellular to periplasm, no gene assigned.
- Pimelate [extracellular] <=> Pimelate [periplasm]. Pimelate diffusion extracellular to periplasm, no gene assigned.
- Pimelate [periplasm] <=> Pimelate [cytoplasm]. pimelate transport via diffusion, reversible, periplasmatic, no gene assigned.
- H+ [periplasm] + phosphate [periplasm] <=> H+ [cytoplasm] + phosphate [cytoplasm]. Transport of Orthophosphate, periplasmatic, no gene assigned.
- phosphate [extracellular] <=> phosphate [periplasm]. hydrogenphosphate diffusion extracellular to periplasm, no gene assigned.
- (R)-Pantothenate [extracellular] <=> (R)-Pantothenate [periplasm]. (R)-Pantothenate diffusion extracellular to periplasm, no gene assigned.
- Sodium [periplasm] + (R)-Pantothenate [periplasm] => Sodium [cytoplasm] + (R)-Pantothenate [cytoplasm]. Pantothenate sodium symporter, periplasmatic, no gene assigned.
- Propionate [extracellular] <=> Propionate [periplasm]. propionate diffusion extracellular to periplasm, no gene assigned.
- H+ [periplasm] + Propionate [periplasm] => H+ [cytoplasm] + Propionate [cytoplasm]. propionate transport in via proton symport irreversible, periplasmatic, no gene assigned.
- H+ [cytoplasm] + Propionate [cytoplasm] <=> H+ [periplasm] + Propionate [periplasm]. Propionate transport via proton symport reversible, periplasmatic, no gene assigned.
- H+ [cytoplasm] + Diphosphate [cytoplasm] => H+ [periplasm] + Diphosphate [periplasm]. Diphosphate export via proton symport, periplasmatic, no gene assigned.
- Diphosphate [extracellular] <=> Diphosphate [periplasm]. Diphosphate diffusion extracellular to periplasm, no gene assigned.
- L-proline [extracellular] <=> L-proline [periplasm]. L-proline diffusion extracellular to periplasm, no gene assigned.
- ATP [cytoplasm] + H2O [cytoplasm] + L-proline [periplasm] => ADP [cytoplasm] + H+ [cytoplasm] + phosphate [cytoplasm] + L-proline [cytoplasm]. L-proline transport via ABC system, periplasmatic, no gene assigned.
- Sodium [periplasm] + L-proline [periplasm] => Sodium [cytoplasm] + L-proline [cytoplasm]. Na+/Proline-L Symporter, periplasmatic, no gene assigned.
- Putrescine [extracellular] <=> Putrescine [periplasm]. Putrescine diffusion extracellular to periplasm, no gene assigned.
- ATP [cytoplasm] + H2O [cytoplasm] + Putrescine [periplasm] => ADP [cytoplasm] + H+ [cytoplasm] + phosphate [cytoplasm] + Putrescine [cytoplasm]. Putrescine-ABC transport, periplasmatic (EC 3.6.3.31), no gene assigned.
- Pyridoxamine [extracellular] <=> Pyridoxamine [periplasm]. Pyridoxamine diffusion extracellular to periplasm, no gene assigned.
- ATP [cytoplasm] + H2O [cytoplasm] + Pyridoxamine [periplasm] => ADP [cytoplasm] + H+ [cytoplasm] + phosphate [cytoplasm] + Pyridoxamine [cytoplasm]. Pyridoxamine transport via ECF transporter, periplasmatic, no gene assigned.
- Pyridoxine [extracellular] <=> Pyridoxine [periplasm]. Pyridoxine diffusion extracellular to periplasm, no gene assigned.
- ATP [cytoplasm] + H2O [cytoplasm] + Pyridoxine [periplasm] => ADP [cytoplasm] + H+ [cytoplasm] + phosphate [cytoplasm] + Pyridoxine [cytoplasm]. Pyridoxine transport via ECF transporter, periplasmatic, no gene assigned.
- Pyridoxal [extracellular] <=> Pyridoxal [periplasm]. Pyridoxal diffusion extracellular to periplasm, no gene assigned.
- ATP [cytoplasm] + H2O [cytoplasm] + Pyridoxal [periplasm] => ADP [cytoplasm] + H+ [cytoplasm] + phosphate [cytoplasm] + Pyridoxal [cytoplasm]. Pyridoxal transport via ECF transporter, periplasmatic, no gene assigned.
- ATP [cytoplasm] + H2O [cytoplasm] + Ubiquinone-8 [periplasm] => ADP [cytoplasm] + H+ [cytoplasm] + phosphate [cytoplasm] + Ubiquinone-8 [cytoplasm]. Ubiquinone-8 uptake via ABC transporter, periplasmatic, no gene assigned.
- Ubiquinone-8 [extracellular] <=> Ubiquinone-8 [periplasm]. Ubiquinone-8 diffusion extracellular to periplasm, no gene assigned.
- Salicin [extracellular] <=> Salicin [periplasm]. Salicin diffusion extracellular to periplasm, no gene assigned.
- Phosphoenolpyruvate [cytoplasm] + Salicin [periplasm] => Pyruvate [cytoplasm] + Salicin 6-phosphate [cytoplasm]. salicin transport via PEP:Pyr PTS, periplasmatic, no gene assigned.
- D-glucitol [extracellular] <=> D-glucitol [periplasm]. D-glucitol diffusion extracellular to periplasm, no gene assigned.
- Phosphoenolpyruvate [cytoplasm] + D-glucitol [periplasm] => Pyruvate [cytoplasm] + D-Sorbitol 6-phosphate [cytoplasm]. D sorbitol transport via PEPPyr PTS, periplasmatic, no gene assigned.
- Siroheme [extracellular] <=> Siroheme [periplasm]. Siroheme diffusion extracellular to periplasm, no gene assigned.
- ATP [cytoplasm] + H2O [cytoplasm] + Siroheme [periplasm] => ADP [cytoplasm] + H+ [cytoplasm] + phosphate [cytoplasm] + Siroheme [cytoplasm]. Siroheme transport via ABC system, periplasmatic, no gene assigned.
- sulfate [extracellular] <=> sulfate [periplasm]. sulfate diffusion extracellular to periplasm, no gene assigned.
- H+ [periplasm] + sulfate [periplasm] <=> H+ [cytoplasm] + sulfate [cytoplasm]. sulfate transport in via proton symport, periplasmatic, no gene assigned.
- ATP [cytoplasm] + H2O [cytoplasm] + sulfate [periplasm] => ADP [cytoplasm] + H+ [cytoplasm] + phosphate [cytoplasm] + sulfate [cytoplasm]. sulfate transport via ABC system, periplasmatic (EC 3.6.3.25), no gene assigned.
- Spermidine [extracellular] <=> Spermidine [periplasm]. Spermidine diffusion extracellular to periplasm, no gene assigned.
- ATP [cytoplasm] + H2O [cytoplasm] + Spermidine [periplasm] => ADP [cytoplasm] + H+ [cytoplasm] + phosphate [cytoplasm] + Spermidine [cytoplasm]. spermidine transport via ABC system, periplasmatic (EC 3.6.3.31), no gene assigned.
- H+ [cytoplasm] + Serotonin [cytoplasm] => H+ [periplasm] + Serotonin [periplasm]. Dopamine transport out via proton symport, periplasmatic, no gene assigned.
- Serotonin [extracellular] <=> Serotonin [periplasm]. serotonin(1+) diffusion extracellular to periplasm, no gene assigned.
- Succinate [extracellular] <=> Succinate [periplasm]. Succinate diffusion extracellular to periplasm, no gene assigned.
- H+ [periplasm] + Succinate [periplasm] <=> H+ [cytoplasm] + Succinate [cytoplasm]. succinate transport via proton symport, periplasmatic, no gene assigned.
- Sucrose [extracellular] <=> Sucrose [periplasm]. Sucrose diffusion extracellular to periplasm, no gene assigned.
- Phosphoenolpyruvate [cytoplasm] + Sucrose [periplasm] => Pyruvate [cytoplasm] + Sucrose 6-phosphate [cytoplasm]. sucrose transport via PEP:Pyr PTS, periplasmatic, no gene assigned.
- Taurine [extracellular] <=> Taurine [periplasm]. Taurine diffusion extracellular to periplasm, no gene assigned.
- ATP [cytoplasm] + H2O [cytoplasm] + Taurine [periplasm] => ADP [cytoplasm] + H+ [cytoplasm] + phosphate [cytoplasm] + Taurine [cytoplasm]. taurine transport via ABC system, periplasmatic (EC 3.6.3.36), no gene assigned.
- Thiamin [extracellular] <=> Thiamin [periplasm]. Thiamin diffusion extracellular to periplasm, no gene assigned.
- ATP [cytoplasm] + H2O [cytoplasm] + Thiamin [periplasm] => ADP [cytoplasm] + H+ [cytoplasm] + phosphate [cytoplasm] + Thiamin [cytoplasm]. thiamine transport via ABC system, periplasmatic, no gene assigned.
- Trehalose [extracellular] <=> Trehalose [periplasm]. Trehalose diffusion extracellular to periplasm, no gene assigned.
- Phosphoenolpyruvate [cytoplasm] + Trehalose [periplasm] => Pyruvate [cytoplasm] + alpha,alpha-Trehalose 6-phosphate [cytoplasm]. trehalose transport via PEP:Pyr PTS, periplasmatic (EC 2.7.1.69), no gene assigned.
- L-tryptophan [extracellular] <=> L-tryptophan [periplasm]. L-tryptophan diffusion extracellular to periplasm, no gene assigned.
- H+ [periplasm] + L-tryptophan [periplasm] <=> H+ [cytoplasm] + L-tryptophan [cytoplasm]. L-tryptophan reversible transport via proton symport, periplasmatic, no gene assigned.
- H+ [cytoplasm] + Tryptamine [cytoplasm] => H+ [periplasm] + Tryptamine [periplasm]. Tryptamine transport out via proton symport, periplasmatic, no gene assigned.
- Tryptamine [extracellular] <=> Tryptamine [periplasm]. Tryptamine diffusion extracellular to periplasm, no gene assigned.
- thiosulfate(2-) [extracellular] <=> thiosulfate(2-) [periplasm]. thiosulfate(2-) diffusion extracellular to periplasm, no gene assigned.
- ATP [cytoplasm] + H2O [cytoplasm] + thiosulfate(2-) [periplasm] => ADP [cytoplasm] + H+ [cytoplasm] + phosphate [cytoplasm] + thiosulfate(2-) [cytoplasm]. thiosulfate transport via ABC system, periplasmatic (EC 3.6.3.25), no gene assigned.
- tetradecanoate (n-C14:0) [extracellular] <=> tetradecanoate (n-C14:0) [periplasm]. tetradecanoate (n-C14:0) diffusion extracellular to periplasm, no gene assigned.
- H+ [periplasm] + tetradecanoate (n-C14:0) [periplasm] => H+ [cytoplasm] + tetradecanoate (n-C14:0) [cytoplasm]. Tetradecanoate transport via proton symport, periplasmatic, no gene assigned.
- uracil [extracellular] <=> uracil [periplasm]. uracil diffusion extracellular to periplasm, no gene assigned.
- H+ [periplasm] + uracil [periplasm] => H+ [cytoplasm] + uracil [cytoplasm]. uracil transport in via proton symport, periplasmatic, no gene assigned.
- L-valine [extracellular] <=> L-valine [periplasm]. L-valine diffusion extracellular to periplasm, no gene assigned.
- H+ [periplasm] + L-valine [periplasm] <=> H+ [cytoplasm] + L-valine [cytoplasm]. L-valine reversible transport via proton symport, periplasmatic, no gene assigned.
- Sodium [periplasm] + L-valine [periplasm] => Sodium [cytoplasm] + L-valine [cytoplasm]. L-Valine Transport in via Sodium Symport, periplasmatic, no gene assigned.